Aromatic Compounds Degradation, B Ketoadipate pathway in Marinobacterium profundum PAMC 27536
Subsystem of EMBL GEMs Marinobacterium profundum PAMC 27536, a genome-scale metabolic model of Marinobacterium profundum PAMC 27536. It holds 14 reactions and 18 genes.
The model file names no subsystems; reactions are grouped by the subsystem or pathway that their identifiers have in BiGG, VMH, KEGG or MetaCyc, so a group may be only a fragment of its pathway.

1. 4 hydroxybenzoate NADPHoxygen oxidoreductase  3 hydroxylating, EC 1.14.13.33
   4-Hydroxybenzoate + H+ + Nicotinamide adenine dinucleotide phosphate - reduced + O2 => H2O + Nicotinamide adenine dinucleotide phosphate + 3,4-Dihydroxybenzoate  (cytosol)
   Genes: WP_067288016.1

2. Protocatechuate 3 4 dioxygenase, EC 1.13.11.3
   O2 + 3,4-Dihydroxybenzoate => 2 H+ + Cis,cis-Butadiene-1,2,4-tricarboxylate  (cytosol)
   Genes: WP_067288095.1 and WP_067288098.1

3. MUCCY kt, EC 5.5.1.2
   H+ + Cis,cis-Butadiene-1,2,4-tricarboxylate => 4-Carboxymuconolactone  (cytosol)
   Genes: WP_067292436.1

4. 4CMLCL kt, EC 4.1.1.44
   H+ + 4-Carboxymuconolactone => CO2 + 5-Oxo-4,5-dihydrofuran-2-acetate  (cytosol)
   Genes: WP_067298608.1

5. Mucolactone isomerase, EC 5.3.3.4
   Mucolactone <=> 5-Oxo-4,5-dihydrofuran-2-acetate  (cytosol)
   Genes: WP_067292071.1

6. 3-oxoadipate enol-lactone hydrolase, EC 3.1.1.24
   H2O + 5-Oxo-4,5-dihydrofuran-2-acetate => H+ + 3-Oxoadipate  (cytosol)
   Genes: WP_067288093.1

7. 3-oxoadipate CoA-transferase, EC 2.8.3.6
   Succinyl-CoA + 3-Oxoadipate => 3-Oxoadipyl-CoA + Succinate  (cytosol)

8. Benzoate 1,2-dioxygenase, EC 1.14.12.10
   H+ + Nicotinamide adenine dinucleotide - reduced + O2 + Benzoate => Nicotinamide adenine dinucleotide + Cis-1,2-Dihydroxycyclohexa-3,5-diene-1-carboxylate  (cytosol)
   Genes: (WP_067291045.1 and WP_067291050.1) or (WP_067291045.1 and WP_067291050.1 and WP_067291191.1)

9. 1,2-dihydrodihydroxybenzoate dehydrogenase, EC 1.3.1.25
   Nicotinamide adenine dinucleotide + Cis-1,2-Dihydroxycyclohexa-3,5-diene-1-carboxylate => CO2 + Nicotinamide adenine dinucleotide - reduced + Catechol  (cytosol)
   Genes: WP_067291041.1

10. Catechol 1,2-dioxygenase;, EC 1.13.11.1
   O2 + Catechol => 2 H+ + Cis,cis-Muconate  (cytosol)
   Genes: WP_067292069.1

11. Muconate cycloisomerase, EC 5.5.1.1
   H+ + Cis,cis-Muconate <=> Mucolactone  (cytosol)
   Genes: WP_067292123.1 or WP_067294459.1

12. Dehydroshikimate dehydratase, EC 4.2.1.118
   3-Dehydroshikimate => H2O + 3,4-Dihydroxybenzoate  (cytosol)
   Genes: WP_067288086.1

13. VanillinNAD oxidoreductase, EC 1.2.1.67
   H2O + Nicotinamide adenine dinucleotide + Vanillin => 2 H+ + Nicotinamide adenine dinucleotide - reduced + Vanillate  (cytosol)
   Genes: WP_067292153.1

14. Vanillateoxygen oxidoreductase  demethylating, EC 1.14.13.82
   H+ + Nicotinamide adenine dinucleotide - reduced + O2 + Vanillate => Formaldehyde + H2O + Nicotinamide adenine dinucleotide + 3,4-Dihydroxybenzoate  (cytosol)
   Genes: WP_067290184.1 and WP_082708456.1